One subsystem of Flavobacterium_frigidarium_A8_bc54__testmultiplegenomes.RAST.fbamodel (TheMEMOLab/SalmonMicrobialGenomeAtlas_SMGA), a genome-scale metabolic model of Flavobacterium frigidarium: 11 reactions and 16 genes.
The model file names no subsystems; reactions are grouped by the subsystem or pathway that their identifiers have in BiGG, VMH, KEGG or MetaCyc, so a group may be only a fragment of its pathway.

1. Acetyl-CoA:acetyl-CoA C-acetyltransferase, EC 2.3.1.9
   2 Acetyl-CoA → CoA + Acetoacetyl-CoA  (cytosol_0)
   Genes: Flavobacterium_frigidarium_A8_bc54__testmultiplegenomes.RAST.CDS.3686 or Flavobacterium_frigidarium_A8_bc54__testmultiplegenomes.RAST.CDS.3685

2. (S)-3-Hydroxybutanoyl-CoA:NAD+ oxidoreductase, EC 1.1.1.211, 1.1.1.35
   NAD + (S)-3-Hydroxybutyryl-CoA ⇌ NADH + H+ + Acetoacetyl-CoA  (cytosol_0)
   Genes: (Flavobacterium_frigidarium_A8_bc54__testmultiplegenomes.RAST.CDS.3763 or Flavobacterium_frigidarium_A8_bc54__testmultiplegenomes.RAST.CDS.3765 or Flavobacterium_frigidarium_A8_bc54__testmultiplegenomes.RAST.CDS.3764) or (Flavobacterium_frigidarium_A8_bc54__testmultiplegenomes.RAST.CDS.1017 or Flavobacterium_frigidarium_A8_bc54__testmultiplegenomes.RAST.CDS.1016) or (Flavobacterium_frigidarium_A8_bc54__testmultiplegenomes.RAST.CDS.2294 or Flavobacterium_frigidarium_A8_bc54__testmultiplegenomes.RAST.CDS.2295 or Flavobacterium_frigidarium_A8_bc54__testmultiplegenomes.RAST.CDS.2293)

3. (S)-3-Hydroxybutanoyl-CoA hydro-lyase, EC 4.2.1.-, 4.2.1.17, 4.2.1.55
   (S)-3-Hydroxybutyryl-CoA → H2O + Crotonyl-CoA  (cytosol_0)
   Genes: Flavobacterium_frigidarium_A8_bc54__testmultiplegenomes.RAST.CDS.1017 or Flavobacterium_frigidarium_A8_bc54__testmultiplegenomes.RAST.CDS.1016

4. Butanoyl-CoA:oxygen 2-oxidoreductase, EC 1.3.3.6, 1.3.8.1, 1.3.99.-
   Crotonyl-CoA + FADH2 → FAD + H+ + Butyryl-CoA  (cytosol_0)
   Genes: (Flavobacterium_frigidarium_A8_bc54__testmultiplegenomes.RAST.CDS.1636 or Flavobacterium_frigidarium_A8_bc54__testmultiplegenomes.RAST.CDS.1637) or (Flavobacterium_frigidarium_A8_bc54__testmultiplegenomes.RAST.CDS.2645 or Flavobacterium_frigidarium_A8_bc54__testmultiplegenomes.RAST.CDS.10)

5. Octanoyl-CoA:oxygen 2-oxidoreductase, EC 1.3.3.6, 1.3.99.-, 1.3.99.13
   FAD + H+ + Octanoyl-CoA ⇌ FADH2 + (2E)-Octenoyl-CoA  (cytosol_0)
   Genes: (Flavobacterium_frigidarium_A8_bc54__testmultiplegenomes.RAST.CDS.1636 or Flavobacterium_frigidarium_A8_bc54__testmultiplegenomes.RAST.CDS.1637) or (Flavobacterium_frigidarium_A8_bc54__testmultiplegenomes.RAST.CDS.2645 or Flavobacterium_frigidarium_A8_bc54__testmultiplegenomes.RAST.CDS.10)

6. Lauroyl-CoA:(acceptor) 2,3-oxidoreductase, EC 1.3.3.6, 1.3.99.-, 1.3.99.13
   FAD + H+ + Lauroyl-CoA ⇌ FADH2 + (2E)-Dodecenoyl-CoA  (cytosol_0)
   Genes: (Flavobacterium_frigidarium_A8_bc54__testmultiplegenomes.RAST.CDS.1636 or Flavobacterium_frigidarium_A8_bc54__testmultiplegenomes.RAST.CDS.1637) or (Flavobacterium_frigidarium_A8_bc54__testmultiplegenomes.RAST.CDS.2645 or Flavobacterium_frigidarium_A8_bc54__testmultiplegenomes.RAST.CDS.10)

7. Decanoyl-CoA:(acceptor) 2,3-oxidoreductase, EC 1.3.3.6, 1.3.99.-, 1.3.99.13
   FAD + H+ + Decanoyl-CoA ⇌ FADH2 + (2E)-Decenoyl-CoA  (cytosol_0)
   Genes: (Flavobacterium_frigidarium_A8_bc54__testmultiplegenomes.RAST.CDS.1636 or Flavobacterium_frigidarium_A8_bc54__testmultiplegenomes.RAST.CDS.1637) or (Flavobacterium_frigidarium_A8_bc54__testmultiplegenomes.RAST.CDS.2645 or Flavobacterium_frigidarium_A8_bc54__testmultiplegenomes.RAST.CDS.10)

8. Glutaryl-CoA:(acceptor) 2,3-oxidoreductase (decarboxylating), EC 1.3.99.7
   FAD + H+ + Glutaryl-CoA → CO2 + Crotonyl-CoA + FADH2  (cytosol_0)
   Genes: (Flavobacterium_frigidarium_A8_bc54__testmultiplegenomes.RAST.CDS.2645 or Flavobacterium_frigidarium_A8_bc54__testmultiplegenomes.RAST.CDS.10) or (Flavobacterium_frigidarium_A8_bc54__testmultiplegenomes.RAST.CDS.1265 or Flavobacterium_frigidarium_A8_bc54__testmultiplegenomes.RAST.CDS.1264)

9. Tetradecanoyl-CoA:(acceptor) 2,3-oxidoreductase, EC 1.3.3.6, 1.3.99.-, 1.3.99.13
   FAD + H+ + Myristoyl-CoA ⇌ FADH2 + (2E)-Tetradecenoyl-CoA  (cytosol_0)
   Genes: Flavobacterium_frigidarium_A8_bc54__testmultiplegenomes.RAST.CDS.10 or Flavobacterium_frigidarium_A8_bc54__testmultiplegenomes.RAST.CDS.2645

10. Palmitoyl-CoA:oxygen 2-oxidoreductase, EC 1.3.3.6, 1.3.8.9, 1.3.99.-
   FAD + H+ + Palmitoyl-CoA ⇌ FADH2 + (2E)-Hexadecenoyl-CoA  (cytosol_0)
   Genes: (Flavobacterium_frigidarium_A8_bc54__testmultiplegenomes.RAST.CDS.1636 or Flavobacterium_frigidarium_A8_bc54__testmultiplegenomes.RAST.CDS.1637) or (Flavobacterium_frigidarium_A8_bc54__testmultiplegenomes.RAST.CDS.2645 or Flavobacterium_frigidarium_A8_bc54__testmultiplegenomes.RAST.CDS.10)

11. Hexanoyl-CoA:(acceptor) 2,3-oxidoreductase, EC 1.3.3.6, 1.3.8.1, 1.3.99.-
   FAD + H+ + Hexanoyl-CoA ⇌ FADH2 + (2E)-Hexenoyl-CoA  (cytosol_0)
   Genes: (Flavobacterium_frigidarium_A8_bc54__testmultiplegenomes.RAST.CDS.1637 or Flavobacterium_frigidarium_A8_bc54__testmultiplegenomes.RAST.CDS.1636) or (Flavobacterium_frigidarium_A8_bc54__testmultiplegenomes.RAST.CDS.2645 or Flavobacterium_frigidarium_A8_bc54__testmultiplegenomes.RAST.CDS.10)

Genes: Flavobacterium_frigidarium_A8_bc54__testmultiplegenomes.RAST.CDS.3686, Flavobacterium_frigidarium_A8_bc54__testmultiplegenomes.RAST.CDS.3685, Flavobacterium_frigidarium_A8_bc54__testmultiplegenomes.RAST.CDS.1017, Flavobacterium_frigidarium_A8_bc54__testmultiplegenomes.RAST.CDS.1016, Flavobacterium_frigidarium_A8_bc54__testmultiplegenomes.RAST.CDS.1636, Flavobacterium_frigidarium_A8_bc54__testmultiplegenomes.RAST.CDS.1637, Flavobacterium_frigidarium_A8_bc54__testmultiplegenomes.RAST.CDS.2645, Flavobacterium_frigidarium_A8_bc54__testmultiplegenomes.RAST.CDS.10, Flavobacterium_frigidarium_A8_bc54__testmultiplegenomes.RAST.CDS.3763, Flavobacterium_frigidarium_A8_bc54__testmultiplegenomes.RAST.CDS.3765, Flavobacterium_frigidarium_A8_bc54__testmultiplegenomes.RAST.CDS.3764, Flavobacterium_frigidarium_A8_bc54__testmultiplegenomes.RAST.CDS.2294, Flavobacterium_frigidarium_A8_bc54__testmultiplegenomes.RAST.CDS.2295, Flavobacterium_frigidarium_A8_bc54__testmultiplegenomes.RAST.CDS.2293, Flavobacterium_frigidarium_A8_bc54__testmultiplegenomes.RAST.CDS.1265, Flavobacterium_frigidarium_A8_bc54__testmultiplegenomes.RAST.CDS.1264

Subsystem: Fatty Acid Degradation